Photosynthesis > photophosphorylation > chlororespiration > NADH dehydrogenase-like (NDH) complex > membrane subcomplex M > component NdhB
Solanum lycopersicum, MapMan bin assignment (PLAZA 5.0)

Identifier: 1.1.8.1.1.2
Parent bin: Photosynthesis > photophosphorylation > chlororespiration > NADH dehydrogenase-like (NDH) complex > membrane subcomplex M

Genes assigned to this bin (1):
- Solyc10g061887.1
